Purine metabolism in Aliivibrio sp.
Subsystem of Aliivibrio_sp__A26_bc70__testmultiplegenomes_RAST_fbamodel_SEED_model (TheMEMOLab/SalmonMicrobialGenomeAtlas_SMGA), a genome-scale metabolic model of Aliivibrio sp.. It holds 77 reactions and 71 genes.
The model file names no subsystems; reactions are grouped by the subsystem or pathway that their identifiers have in BiGG, VMH, KEGG or MetaCyc, so a group may be only a fragment of its pathway.

- ATP + AMP + H+ ⇌ 2 ADP in the cytosol_0. ATP:AMP phosphotransferase (EC 2.7.4.3), encoded by Aliivibrio_sp._A26_bc70__testmultiplegenomes.RAST.CDS.2072.
- ATP + Sulfate ⇌ PPi + APS in the cytosol_0. ATP:sulfate adenylyltransferase (EC 2.7.7.4), encoded by Aliivibrio_sp._A26_bc70__testmultiplegenomes.RAST.CDS.2546 or Aliivibrio_sp._A26_bc70__testmultiplegenomes.RAST.CDS.2545.
- ATP + APS → ADP + 3-phosphoadenylylsulfate + H+ in the cytosol_0. ATP:adenylylsulfate 3'-phosphotransferase (EC 2.7.1.25), encoded by Aliivibrio_sp._A26_bc70__testmultiplegenomes.RAST.CDS.2543.
- H2O + XTP → PPi + 2 H+ + XMP in the cytosol_0. XTP pyrophosphohydrolase (EC 3.6.1.-, 3.6.1.19, 3.6.1.66), encoded by Aliivibrio_sp._A26_bc70__testmultiplegenomes.RAST.CDS.554.
- H2O + ATP + L-Glutamine + XMP → PPi + AMP + L-Glutamate + 3 H+ + GMP in the cytosol_0. Xanthosine-5'-phosphate:L-glutamine amido-ligase (AMP-forming) (EC 6.3.5.2), encoded by Aliivibrio_sp._A26_bc70__testmultiplegenomes.RAST.CDS.2247 or Aliivibrio_sp._A26_bc70__testmultiplegenomes.RAST.CDS.2247.
- NADPH + 2 H+ + GMP → NADP + NH3 + IMP in the cytosol_0. inosine 5 phosphate NADP plus oxidoreductase aminating (EC 1.6.6.8, 1.7.1.7), encoded by Aliivibrio_sp._A26_bc70__testmultiplegenomes.RAST.CDS.3247 or Aliivibrio_sp._A26_bc70__testmultiplegenomes.RAST.CDS.3246 or Aliivibrio_sp._A26_bc70__testmultiplegenomes.RAST.CDS.3289.
- GTP + L-Aspartate + IMP → Phosphate + GDP + 2 H+ + Adenylosuccinate in the cytosol_0. IMP:L-aspartate ligase (GDP-forming) (EC 6.3.4.4), encoded by Aliivibrio_sp._A26_bc70__testmultiplegenomes.RAST.CDS.368 or Aliivibrio_sp._A26_bc70__testmultiplegenomes.RAST.CDS.1786.
- Adenylosuccinate ⇌ AMP + Fumarate in the cytosol_0. N6 1 2 dicarboxyethylAMP AMP lyase fumarate forming (EC 4.3.2.2), encoded by Aliivibrio_sp._A26_bc70__testmultiplegenomes.RAST.CDS.910 or Aliivibrio_sp._A26_bc70__testmultiplegenomes.RAST.CDS.910.
- SAICAR ⇌ H+ + Fumarate + AICAR in the cytosol_0. 1 5 Phosphoribosyl 5 amino 4 N succinocarboxamide imidazole AMP lyase (EC 4.3.2.2), encoded by Aliivibrio_sp._A26_bc70__testmultiplegenomes.RAST.CDS.910.
- PPi + H+ + AICAR ⇌ PRPP + 5-Amino-4-imidazolecarboxyamide in the cytosol_0. 1 5 Phosphoribosyl 5 amino 4 imidazolecarboxamide pyrophosphate phosphoribosyltransferase (EC 2.4.2.7), encoded by Aliivibrio_sp._A26_bc70__testmultiplegenomes.RAST.CDS.1009.
- PRPP + HYXN → PPi + H+ + IMP in the cytosol_0. IMP diphosphate phospho D ribosyltransferase (EC 2.4.2.8), encoded by Aliivibrio_sp._A26_bc70__testmultiplegenomes.RAST.CDS.4241 or Aliivibrio_sp._A26_bc70__testmultiplegenomes.RAST.CDS.2477.
- H2O + IMP → Phosphate + Inosine in the cytosol_0. Inosine 5'-monophosphate phosphohydrolase (EC 3.1.3.5, 3.1.3.99), encoded by Aliivibrio_sp._A26_bc70__testmultiplegenomes.RAST.CDS.643 or (Aliivibrio_sp._A26_bc70__testmultiplegenomes.RAST.CDS.1259 or Aliivibrio_sp._A26_bc70__testmultiplegenomes.RAST.CDS.3750 or Aliivibrio_sp._A26_bc70__testmultiplegenomes.RAST.CDS.2084 or Aliivibrio_sp._A26_bc70__testmultiplegenomes.RAST.CDS.1355) or (Aliivibrio_sp._A26_bc70__testmultiplegenomes.RAST.CDS.59 or Aliivibrio_sp._A26_bc70__testmultiplegenomes.RAST.CDS.643).
- Phosphate + Inosine ⇌ HYXN + Ribose 1-phosphate in the cytosol_0. inosine phosphate alpha D ribosyltransferase (EC 2.4.2.1, 2.4.2.15), encoded by Aliivibrio_sp._A26_bc70__testmultiplegenomes.RAST.CDS.2378 or Aliivibrio_sp._A26_bc70__testmultiplegenomes.RAST.CDS.3743.
- Phosphate + Deoxyinosine ⇌ HYXN + deoxyribose-1-phosphate in the cytosol_0. Deoxyinosine:orthophosphate ribosyltransferase (EC 2.4.2.1, 2.4.2.4), encoded by Aliivibrio_sp._A26_bc70__testmultiplegenomes.RAST.CDS.3743 or Aliivibrio_sp._A26_bc70__testmultiplegenomes.RAST.CDS.2378.
- Phosphate + Deoxyadenosine ⇌ Adenine + deoxyribose-1-phosphate in the cytosol_0. Deoxyadenosine:orthophosphate ribosyltransferase (EC 2.4.2.1), encoded by Aliivibrio_sp._A26_bc70__testmultiplegenomes.RAST.CDS.2378 or Aliivibrio_sp._A26_bc70__testmultiplegenomes.RAST.CDS.3743.
- PRPP + Adenine → PPi + AMP + H+ in the cytosol_0. AMP diphosphate phospho D ribosyltransferase (EC 2.4.2.7, 2.4.2.8), encoded by Aliivibrio_sp._A26_bc70__testmultiplegenomes.RAST.CDS.1009.
- Phosphate + Adenosine ⇌ Adenine + Ribose 1-phosphate in the cytosol_0. Adenosine phosphate alpha D ribosyltransferase (EC 2.4.2.1), encoded by Aliivibrio_sp._A26_bc70__testmultiplegenomes.RAST.CDS.3743 or Aliivibrio_sp._A26_bc70__testmultiplegenomes.RAST.CDS.2378.
- Phosphate + Guanosine ⇌ Guanine + Ribose 1-phosphate in the cytosol_0. guanosine phosphate alpha D ribosyltransferase (EC 2.4.2.1, 2.4.2.15), encoded by Aliivibrio_sp._A26_bc70__testmultiplegenomes.RAST.CDS.3743 or Aliivibrio_sp._A26_bc70__testmultiplegenomes.RAST.CDS.2378.
- PRPP + Guanine → PPi + H+ + GMP in the cytosol_0. GMP diphosphate 5 phospho alpha D ribosyltransferase (EC 2.4.2.22, 2.4.2.7, 2.4.2.8), encoded by (Aliivibrio_sp._A26_bc70__testmultiplegenomes.RAST.CDS.4241 or Aliivibrio_sp._A26_bc70__testmultiplegenomes.RAST.CDS.2477) or Aliivibrio_sp._A26_bc70__testmultiplegenomes.RAST.CDS.2124.
- H2O + GMP → Phosphate + Guanosine in the cytosol_0. Guanosine 5'-monophosphate phosphohydrolase (EC 3.1.3.5), encoded by Aliivibrio_sp._A26_bc70__testmultiplegenomes.RAST.CDS.643 or (Aliivibrio_sp._A26_bc70__testmultiplegenomes.RAST.CDS.1259 or Aliivibrio_sp._A26_bc70__testmultiplegenomes.RAST.CDS.3750 or Aliivibrio_sp._A26_bc70__testmultiplegenomes.RAST.CDS.2084 or Aliivibrio_sp._A26_bc70__testmultiplegenomes.RAST.CDS.1355) or (Aliivibrio_sp._A26_bc70__testmultiplegenomes.RAST.CDS.59 or Aliivibrio_sp._A26_bc70__testmultiplegenomes.RAST.CDS.643).
- ATP + Guanosine → ADP + H+ + GMP in the cytosol_0. ATP guanosine 5 phosphotransferase (EC 2.7.1.73), encoded by Aliivibrio_sp._A26_bc70__testmultiplegenomes.RAST.CDS.3245 or Aliivibrio_sp._A26_bc70__testmultiplegenomes.RAST.CDS.1945.
- ATP + H+ + GMP ⇌ ADP + GDP in the cytosol_0. ATP GMP phosphotransferase (EC 2.7.4.8), encoded by Aliivibrio_sp._A26_bc70__testmultiplegenomes.RAST.CDS.12.
- Phosphate + Deoxyguanosine ⇌ Guanine + deoxyribose-1-phosphate in the cytosol_0. Deoxyguanosine:orthophosphate ribosyltransferase (EC 2.4.2.1, 2.4.2.4), encoded by Aliivibrio_sp._A26_bc70__testmultiplegenomes.RAST.CDS.3743 or Aliivibrio_sp._A26_bc70__testmultiplegenomes.RAST.CDS.2378.
- Phosphate + Xanthosine ⇌ XAN + Ribose 1-phosphate in the cytosol_0. Xanthosine:orthophosphate ribosyltransferase (EC 2.4.2.-, 2.4.2.1), encoded by Aliivibrio_sp._A26_bc70__testmultiplegenomes.RAST.CDS.3743 or Aliivibrio_sp._A26_bc70__testmultiplegenomes.RAST.CDS.2378.
- PRPP + XAN → PPi + H+ + XMP in the cytosol_0. XMP:pyrophosphate phosphoribosyltransferase (EC 2.4.2.22, 2.4.2.8), encoded by Aliivibrio_sp._A26_bc70__testmultiplegenomes.RAST.CDS.2124.
- H2O + XMP → Phosphate + Xanthosine in the cytosol_0. Xanthosine 5'-phosphate phosphohydrolase (EC 3.1.3.5), encoded by Aliivibrio_sp._A26_bc70__testmultiplegenomes.RAST.CDS.643 or (Aliivibrio_sp._A26_bc70__testmultiplegenomes.RAST.CDS.1355 or Aliivibrio_sp._A26_bc70__testmultiplegenomes.RAST.CDS.1259 or Aliivibrio_sp._A26_bc70__testmultiplegenomes.RAST.CDS.3750 or Aliivibrio_sp._A26_bc70__testmultiplegenomes.RAST.CDS.2084) or (Aliivibrio_sp._A26_bc70__testmultiplegenomes.RAST.CDS.59 or Aliivibrio_sp._A26_bc70__testmultiplegenomes.RAST.CDS.643).
- H2O + NAD + IMP ⇌ NADH + H+ + XMP in the cytosol_0. IMP:NAD+ oxidoreductase (EC 1.1.1.205), encoded by Aliivibrio_sp._A26_bc70__testmultiplegenomes.RAST.CDS.2248.
- ATP + Inosine → ADP + H+ + IMP in the cytosol_0. ATP:inosine 5'-phosphotransferase (EC 2.7.1.73), encoded by Aliivibrio_sp._A26_bc70__testmultiplegenomes.RAST.CDS.3245 or Aliivibrio_sp._A26_bc70__testmultiplegenomes.RAST.CDS.1945.
- H2O + IMP ⇌ FAICAR in the cytosol_0. IMP 1,2-hydrolase (decyclizing) (EC 2.1.2.3, 3.5.4.10), encoded by Aliivibrio_sp._A26_bc70__testmultiplegenomes.RAST.CDS.283 or Aliivibrio_sp._A26_bc70__testmultiplegenomes.RAST.CDS.284.
- 10-Formyltetrahydrofolate + AICAR ⇌ Tetrahydrofolate + FAICAR in the cytosol_0. 10 Formyltetrahydrofolate 5 phosphoribosyl 5 amino 4 imidazolecarboxamide formyltransferase (EC 2.1.2.3), encoded by Aliivibrio_sp._A26_bc70__testmultiplegenomes.RAST.CDS.283 or Aliivibrio_sp._A26_bc70__testmultiplegenomes.RAST.CDS.284.
- 10-Formyltetrahydrofolate + GAR ⇌ H+ + Tetrahydrofolate + N-Formyl-GAR in the cytosol_0. 10 Formyltetrahydrofolate 5 phosphoribosylglycinamide formyltransferase (EC 2.1.2.2), encoded by Aliivibrio_sp._A26_bc70__testmultiplegenomes.RAST.CDS.749.
- H2O + ATP + L-Glutamine + N-Formyl-GAR → ADP + Phosphate + L-Glutamate + H+ + 5'-Phosphoribosylformylglycinamidine in the cytosol_0. 5 Phosphoribosylformylglycinamide L glutamine amido ligase ADP forming (EC 6.3.5.3), encoded by (Aliivibrio_sp._A26_bc70__testmultiplegenomes.RAST.CDS.2230 or Aliivibrio_sp._A26_bc70__testmultiplegenomes.RAST.CDS.2231) and (Aliivibrio_sp._A26_bc70__testmultiplegenomes.RAST.CDS.2230 or Aliivibrio_sp._A26_bc70__testmultiplegenomes.RAST.CDS.2231).
- ATP + 5'-Phosphoribosylformylglycinamidine → ADP + Phosphate + H+ + AIR in the cytosol_0. 2 Formamido N1 5 phosphoribosylacetamidine cyclo ligase ADP forming (EC 6.3.3.1), encoded by Aliivibrio_sp._A26_bc70__testmultiplegenomes.RAST.CDS.750.
- ATP + H2CO3 + AIR → ADP + Phosphate + H+ + 5-phosphoribosyl-5-carboxyaminoimidazole in the cytosol_0. 5 amino 1 5 phospho D ribosylimidazole carbon dioxide ligase ADP forming (EC 6.3.4.18), encoded by Aliivibrio_sp._A26_bc70__testmultiplegenomes.RAST.CDS.148.
- 5-phosphoribosyl-5-carboxyaminoimidazole ⇌ 5'-Phosphoribosyl-4-carboxy-5-aminoimidazole in the cytosol_0. 5-carboxyamino-1-(5-phospho-D-ribosyl)imidazole carboxymutase (EC 5.4.99.18), encoded by Aliivibrio_sp._A26_bc70__testmultiplegenomes.RAST.CDS.149.
- ATP + L-Aspartate + 5'-Phosphoribosyl-4-carboxy-5-aminoimidazole → ADP + Phosphate + H+ + SAICAR in the cytosol_0. 1 5 Phosphoribosyl 5 amino 4 carboxyimidazole L aspartate ligase ADP forming (EC 6.3.2.6), encoded by Aliivibrio_sp._A26_bc70__testmultiplegenomes.RAST.CDS.1283.
- H2O + L-Glutamine + PRPP → PPi + L-Glutamate + H+ + 5-Phosphoribosylamine in the cytosol_0. 5 phosphoribosylamine diphosphate phospho alpha D ribosyltransferase glutamate amidating (EC 2.4.2.14), encoded by Aliivibrio_sp._A26_bc70__testmultiplegenomes.RAST.CDS.1004.
- ATP + Glycine + 5-Phosphoribosylamine → ADP + Phosphate + H+ + GAR in the cytosol_0. 5-Phospho-D-ribosylamine:glycine ligase (ADP-forming) (EC 6.3.4.13), encoded by Aliivibrio_sp._A26_bc70__testmultiplegenomes.RAST.CDS.282.
- GTP + trdrd → H2O + dGTP + trdox in the cytosol_0. 2 Deoxyguanosine 5 triphosphate oxydized thioredoxin 2 oxidoreductase (EC 1.17.4.2), encoded by Aliivibrio_sp._A26_bc70__testmultiplegenomes.RAST.CDS.3074.
- Pyruvate + dGTP ⇌ Phosphoenolpyruvate + H+ + dGDP in the cytosol_0. dGTP pyruvate 2 O phosphotransferase (EC 2.7.1.40), encoded by Aliivibrio_sp._A26_bc70__testmultiplegenomes.RAST.CDS.3569 or Aliivibrio_sp._A26_bc70__testmultiplegenomes.RAST.CDS.434.
- Pyruvate + dATP ⇌ Phosphoenolpyruvate + H+ + dADP in the cytosol_0. dATP pyruvate 2 O phosphotransferase (EC 2.7.1.40), encoded by Aliivibrio_sp._A26_bc70__testmultiplegenomes.RAST.CDS.3569 or Aliivibrio_sp._A26_bc70__testmultiplegenomes.RAST.CDS.434.
- ATP + H+ + dAMP ⇌ ADP + dADP in the cytosol_0. ATP dAMP phosphotransferase (EC 2.7.4.11, 2.7.4.3), encoded by Aliivibrio_sp._A26_bc70__testmultiplegenomes.RAST.CDS.2072.
- ATP + dADP ⇌ ADP + dATP in the cytosol_0. ATP dADP phosphotransferase (EC 2.7.4.6), encoded by Aliivibrio_sp._A26_bc70__testmultiplegenomes.RAST.CDS.2260.
- ATP + H+ + dGMP ⇌ ADP + dGDP in the cytosol_0. ATP:(d)GMP phosphotransferase (EC 2.7.4.12, 2.7.4.8), encoded by Aliivibrio_sp._A26_bc70__testmultiplegenomes.RAST.CDS.12.
- ATP + dGDP ⇌ ADP + dGTP in the cytosol_0. ATP dGDP phosphotransferase (EC 2.7.4.6), encoded by Aliivibrio_sp._A26_bc70__testmultiplegenomes.RAST.CDS.2260.
- H2O + dGTP → PPi + 2 H+ + dGMP in the cytosol_0. 2 Deoxyguanosine 5 triphosphate diphosphohydrolase (EC 3.6.1.-, 3.6.1.19), encoded by Aliivibrio_sp._A26_bc70__testmultiplegenomes.RAST.CDS.636.
- H2O + dGMP → Phosphate + Deoxyguanosine in the cytosol_0. 2'-Deoxyguanosine 5'-monophosphate phosphohydrolase (EC 3.1.3.5), encoded by (Aliivibrio_sp._A26_bc70__testmultiplegenomes.RAST.CDS.643 or Aliivibrio_sp._A26_bc70__testmultiplegenomes.RAST.CDS.59) or Aliivibrio_sp._A26_bc70__testmultiplegenomes.RAST.CDS.643 or (Aliivibrio_sp._A26_bc70__testmultiplegenomes.RAST.CDS.1355 or Aliivibrio_sp._A26_bc70__testmultiplegenomes.RAST.CDS.3750 or Aliivibrio_sp._A26_bc70__testmultiplegenomes.RAST.CDS.2084 or Aliivibrio_sp._A26_bc70__testmultiplegenomes.RAST.CDS.1259).
- Triphosphate + Deoxyguanosine → H2O + dGTP in the cytosol_0. dGTP triphosphohydrolase (EC 3.1.5.1), encoded by unknown gene.
- 5-Hydroxy-2-oxo-4-ureido-2,5-dihydro-1H-imidazole-5-carboxylate → CO2 + (R)-Allantoin in the cytosol_0. rxn04457, encoded by unknown gene.
- ATP + GDP ⇌ ADP + GTP in the cytosol_0. ATP GDP phosphotransferase (EC 2.7.4.6), encoded by Aliivibrio_sp._A26_bc70__testmultiplegenomes.RAST.CDS.2260.
- H2O + AMP → Phosphate + Adenosine in the cytosol_0. Adenosine 5'-monophosphate phosphohydrolase (EC 3.1.3.5), encoded by Aliivibrio_sp._A26_bc70__testmultiplegenomes.RAST.CDS.643 or (Aliivibrio_sp._A26_bc70__testmultiplegenomes.RAST.CDS.1355 or Aliivibrio_sp._A26_bc70__testmultiplegenomes.RAST.CDS.2084 or Aliivibrio_sp._A26_bc70__testmultiplegenomes.RAST.CDS.3750 or Aliivibrio_sp._A26_bc70__testmultiplegenomes.RAST.CDS.1259).
- H2O + H+ + Adenosine → NH3 + Inosine in the cytosol_0. Adenosine aminohydrolase (EC 3.5.4.4), encoded by Aliivibrio_sp._A26_bc70__testmultiplegenomes.RAST.CDS.24.
- H2O + AppppA → 2 ADP in the cytosol_0. P1 P4 bis5 adenosyl tetraphosphate nucleotidebisphosphohydrolase (EC 3.6.1.41), encoded by Aliivibrio_sp._A26_bc70__testmultiplegenomes.RAST.CDS.2609.
- H2O + ADPribose → AMP + 2 H+ + ribose-5-phosphate in the cytosol_0. ADPribose ribophosphohydrolase (EC 3.6.1.-, 3.6.1.13, 3.6.1.21), encoded by Aliivibrio_sp._A26_bc70__testmultiplegenomes.RAST.CDS.2530.
- ADP + trdrd → H2O + dADP + trdox in the cytosol_0. 2 Deoxyadenosine 5 diphosphate oxidized thioredoxin 2 oxidoreductase (EC 1.17.4.1), encoded by Aliivibrio_sp._A26_bc70__testmultiplegenomes.RAST.CDS.1649 or Aliivibrio_sp._A26_bc70__testmultiplegenomes.RAST.CDS.1648.
- Pyruvate + GTP → GDP + Phosphoenolpyruvate + H+ in the cytosol_0. GTP pyruvate 2 O phosphotransferase (EC 2.7.1.40), encoded by Aliivibrio_sp._A26_bc70__testmultiplegenomes.RAST.CDS.434 or Aliivibrio_sp._A26_bc70__testmultiplegenomes.RAST.CDS.3569.
- ATP + GTP → AMP + 2 H+ + Guanosine 5'-triphosphate,3'-diphosphate in the cytosol_0. ATP GTP 3 diphosphotransferase (EC 2.7.6.5), encoded by Aliivibrio_sp._A26_bc70__testmultiplegenomes.RAST.CDS.634 or Aliivibrio_sp._A26_bc70__testmultiplegenomes.RAST.CDS.14.
- H2O + Guanosine 5'-triphosphate,3'-diphosphate → Phosphate + H+ + Guanosine 3',5'-bis(diphosphate) in the cytosol_0. Guanosine 3'-diphosphate 5'-triphosphate 5'-phosphohydrolase (EC 3.6.1.11, 3.6.1.40), encoded by Aliivibrio_sp._A26_bc70__testmultiplegenomes.RAST.CDS.59.
- H2O + Guanosine 3',5'-bis(diphosphate) → PPi + GDP in the cytosol_0. guanosine 3 5 bisdiphosphate 3 diphosphohydrolase (EC 3.1.7.2), encoded by Aliivibrio_sp._A26_bc70__testmultiplegenomes.RAST.CDS.14.
- ATP → PPi + H+ + cAMP in the cytosol_0. ATP diphosphate lyase cyclizing 3 5 cyclic AMP forming (EC 4.6.1.1), encoded by Aliivibrio_sp._A26_bc70__testmultiplegenomes.RAST.CDS.3530 or Aliivibrio_sp._A26_bc70__testmultiplegenomes.RAST.CDS.47 or Aliivibrio_sp._A26_bc70__testmultiplegenomes.RAST.CDS.3488 or Aliivibrio_sp._A26_bc70__testmultiplegenomes.RAST.CDS.3370.
- H2O + cAMP ⇌ AMP + H+ in the cytosol_0. Adenosine 3',5'-phosphate 5'-nucleotidohydrolase (EC 3.1.4.17, 3.1.4.53), encoded by Aliivibrio_sp._A26_bc70__testmultiplegenomes.RAST.CDS.1546 or Aliivibrio_sp._A26_bc70__testmultiplegenomes.RAST.CDS.2528.
- H2O + 2 H+ + Urea → CO2 + 2 NH3 in the cytosol_0. Urea amidohydrolase (EC 3.5.1.5), encoded by (Aliivibrio_sp._A26_bc70__testmultiplegenomes.RAST.CDS.2205 and Aliivibrio_sp._A26_bc70__testmultiplegenomes.RAST.CDS.2211 and Aliivibrio_sp._A26_bc70__testmultiplegenomes.RAST.CDS.2209 and Aliivibrio_sp._A26_bc70__testmultiplegenomes.RAST.CDS.2210) or (Aliivibrio_sp._A26_bc70__testmultiplegenomes.RAST.CDS.2207 and Aliivibrio_sp._A26_bc70__testmultiplegenomes.RAST.CDS.2206 and Aliivibrio_sp._A26_bc70__testmultiplegenomes.RAST.CDS.2208).
- H2O + 2',3'-Cyclic AMP → H+ + 3'-AMP in the cytosol_0. 2',3'-Cyclic AMP 3'-nucleotidohydrolase (EC 3.1.4.16), encoded by Aliivibrio_sp._A26_bc70__testmultiplegenomes.RAST.CDS.2547 or Aliivibrio_sp._A26_bc70__testmultiplegenomes.RAST.CDS.1259.
- H2O + 2',3'-Cyclic GMP → H+ + Gp in the cytosol_0. 2',3'-Cyclic GMP 3'-nucleotidohydrolase (EC 3.1.4.16), encoded by Aliivibrio_sp._A26_bc70__testmultiplegenomes.RAST.CDS.1259 or Aliivibrio_sp._A26_bc70__testmultiplegenomes.RAST.CDS.2547.
- H2O + GTP → Phosphate + GDP + H+ in the cytosol_0. GTP phosphohydrolase (vesicle-releasing) (EC 3.6.1.15, 3.6.1.5, 3.6.5.1), encoded by Aliivibrio_sp._A26_bc70__testmultiplegenomes.RAST.CDS.4243 or Aliivibrio_sp._A26_bc70__testmultiplegenomes.RAST.CDS.356.
- H2O + dAMP → Phosphate + Deoxyadenosine in the cytosol_0. 2'-Deoxyadenosine 5'-monophosphate phosphohydrolase (EC 3.1.3.5), encoded by (Aliivibrio_sp._A26_bc70__testmultiplegenomes.RAST.CDS.1355 or Aliivibrio_sp._A26_bc70__testmultiplegenomes.RAST.CDS.3750 or Aliivibrio_sp._A26_bc70__testmultiplegenomes.RAST.CDS.2084 or Aliivibrio_sp._A26_bc70__testmultiplegenomes.RAST.CDS.1259) or Aliivibrio_sp._A26_bc70__testmultiplegenomes.RAST.CDS.643 or (Aliivibrio_sp._A26_bc70__testmultiplegenomes.RAST.CDS.59 or Aliivibrio_sp._A26_bc70__testmultiplegenomes.RAST.CDS.643).
- H2O + H+ + Deoxyadenosine → NH3 + Deoxyinosine in the cytosol_0. Deoxyadenosine aminohydrolase (EC 3.5.4.4), encoded by Aliivibrio_sp._A26_bc70__testmultiplegenomes.RAST.CDS.24.
- H2O + GTP → PPi + 2 H+ + GMP in the cytosol_0. GTP diphosphohydrolase diphosphate forming (EC 3.6.1.19, 3.6.1.8), encoded by Aliivibrio_sp._A26_bc70__testmultiplegenomes.RAST.CDS.636.
- GDP + trdrd → H2O + dGDP + trdox in the cytosol_0. 2 Deoxyguanosine 5 diphosphate oxidized thioredoxin 2 oxidoreductase (EC 1.17.4.1), encoded by (Aliivibrio_sp._A26_bc70__testmultiplegenomes.RAST.CDS.3909 or Aliivibrio_sp._A26_bc70__testmultiplegenomes.RAST.CDS.57) or Aliivibrio_sp._A26_bc70__testmultiplegenomes.RAST.CDS.1649 or Aliivibrio_sp._A26_bc70__testmultiplegenomes.RAST.CDS.1648.
- ATP + CO2 + NH3 ⇌ ADP + 2 H+ + Carbamoylphosphate in the cytosol_0. ATP:carbamate phosphotransferase (EC 2.7.2.2), encoded by Aliivibrio_sp._A26_bc70__testmultiplegenomes.RAST.CDS.2805.
- H2O + ATP → PPi + AMP + 2 H+ in the cytosol_0. ATP diphosphohydrolase diphosphate forming (EC 3.6.1.8), encoded by Aliivibrio_sp._A26_bc70__testmultiplegenomes.RAST.CDS.636.
- ATP + dIDP ⇌ ADP + dITP in the cytosol_0. ATP dIDP phosphotransferase (EC 2.7.4.6), encoded by Aliivibrio_sp._A26_bc70__testmultiplegenomes.RAST.CDS.2260.
- H2O + dITP → PPi + 2 H+ + dIMP in the cytosol_0. 2'-Deoxyinosine-5'-triphosphate pyrophosphohydrolase (EC 3.6.1.-, 3.6.1.19), encoded by Aliivibrio_sp._A26_bc70__testmultiplegenomes.RAST.CDS.554.
- ATP + trdrd → H2O + dATP + trdox in the cytosol_0. 2 Deoxyadenosine 5 triphosphate oxydized thioredoxin 2 oxidoreductase (EC 1.17.4.2), encoded by Aliivibrio_sp._A26_bc70__testmultiplegenomes.RAST.CDS.3074.
- H2O + ITP → PPi + 2 H+ + IMP in the cytosol_0. Inosine 5'-triphosphate pyrophosphohydrolase (EC 3.6.1.-, 3.6.1.19, 3.6.1.8), encoded by Aliivibrio_sp._A26_bc70__testmultiplegenomes.RAST.CDS.554.
- ATP + IDP ⇌ ADP + ITP in the cytosol_0. ATP IDP phosphotransferase (EC 2.7.4.6), encoded by Aliivibrio_sp._A26_bc70__testmultiplegenomes.RAST.CDS.2260.
- H2O + ITP → Phosphate + H+ + IDP in the cytosol_0. ITP phosphohydrolase (EC 3.6.1.-, 3.6.1.15, 3.6.1.5), encoded by Aliivibrio_sp._A26_bc70__testmultiplegenomes.RAST.CDS.2319.

Genes: Aliivibrio_sp._A26_bc70__testmultiplegenomes.RAST.CDS.2072, Aliivibrio_sp._A26_bc70__testmultiplegenomes.RAST.CDS.2546, Aliivibrio_sp._A26_bc70__testmultiplegenomes.RAST.CDS.2545, Aliivibrio_sp._A26_bc70__testmultiplegenomes.RAST.CDS.4241, Aliivibrio_sp._A26_bc70__testmultiplegenomes.RAST.CDS.2477, Aliivibrio_sp._A26_bc70__testmultiplegenomes.RAST.CDS.2378, Aliivibrio_sp._A26_bc70__testmultiplegenomes.RAST.CDS.3743, Aliivibrio_sp._A26_bc70__testmultiplegenomes.RAST.CDS.910, Aliivibrio_sp._A26_bc70__testmultiplegenomes.RAST.CDS.1009, Aliivibrio_sp._A26_bc70__testmultiplegenomes.RAST.CDS.554, Aliivibrio_sp._A26_bc70__testmultiplegenomes.RAST.CDS.1546, Aliivibrio_sp._A26_bc70__testmultiplegenomes.RAST.CDS.2528, Aliivibrio_sp._A26_bc70__testmultiplegenomes.RAST.CDS.2543, Aliivibrio_sp._A26_bc70__testmultiplegenomes.RAST.CDS.14, Aliivibrio_sp._A26_bc70__testmultiplegenomes.RAST.CDS.3247, Aliivibrio_sp._A26_bc70__testmultiplegenomes.RAST.CDS.3246, Aliivibrio_sp._A26_bc70__testmultiplegenomes.RAST.CDS.3289, Aliivibrio_sp._A26_bc70__testmultiplegenomes.RAST.CDS.643, Aliivibrio_sp._A26_bc70__testmultiplegenomes.RAST.CDS.1259, Aliivibrio_sp._A26_bc70__testmultiplegenomes.RAST.CDS.3750, Aliivibrio_sp._A26_bc70__testmultiplegenomes.RAST.CDS.2084, Aliivibrio_sp._A26_bc70__testmultiplegenomes.RAST.CDS.1355, Aliivibrio_sp._A26_bc70__testmultiplegenomes.RAST.CDS.59, Aliivibrio_sp._A26_bc70__testmultiplegenomes.RAST.CDS.3569, Aliivibrio_sp._A26_bc70__testmultiplegenomes.RAST.CDS.434, Aliivibrio_sp._A26_bc70__testmultiplegenomes.RAST.CDS.2247, Aliivibrio_sp._A26_bc70__testmultiplegenomes.RAST.CDS.3074, Aliivibrio_sp._A26_bc70__testmultiplegenomes.RAST.CDS.1004, Aliivibrio_sp._A26_bc70__testmultiplegenomes.RAST.CDS.2260, Aliivibrio_sp._A26_bc70__testmultiplegenomes.RAST.CDS.368, Aliivibrio_sp._A26_bc70__testmultiplegenomes.RAST.CDS.1786, Aliivibrio_sp._A26_bc70__testmultiplegenomes.RAST.CDS.2609, Aliivibrio_sp._A26_bc70__testmultiplegenomes.RAST.CDS.12, Aliivibrio_sp._A26_bc70__testmultiplegenomes.RAST.CDS.2124, Aliivibrio_sp._A26_bc70__testmultiplegenomes.RAST.CDS.1283, Aliivibrio_sp._A26_bc70__testmultiplegenomes.RAST.CDS.283, Aliivibrio_sp._A26_bc70__testmultiplegenomes.RAST.CDS.284, Aliivibrio_sp._A26_bc70__testmultiplegenomes.RAST.CDS.149, Aliivibrio_sp._A26_bc70__testmultiplegenomes.RAST.CDS.2530, Aliivibrio_sp._A26_bc70__testmultiplegenomes.RAST.CDS.282, Aliivibrio_sp._A26_bc70__testmultiplegenomes.RAST.CDS.1649, Aliivibrio_sp._A26_bc70__testmultiplegenomes.RAST.CDS.1648, Aliivibrio_sp._A26_bc70__testmultiplegenomes.RAST.CDS.3245, Aliivibrio_sp._A26_bc70__testmultiplegenomes.RAST.CDS.1945, Aliivibrio_sp._A26_bc70__testmultiplegenomes.RAST.CDS.634, Aliivibrio_sp._A26_bc70__testmultiplegenomes.RAST.CDS.3530, Aliivibrio_sp._A26_bc70__testmultiplegenomes.RAST.CDS.47, Aliivibrio_sp._A26_bc70__testmultiplegenomes.RAST.CDS.3488, Aliivibrio_sp._A26_bc70__testmultiplegenomes.RAST.CDS.3370, Aliivibrio_sp._A26_bc70__testmultiplegenomes.RAST.CDS.2205, Aliivibrio_sp._A26_bc70__testmultiplegenomes.RAST.CDS.2211, Aliivibrio_sp._A26_bc70__testmultiplegenomes.RAST.CDS.2209, Aliivibrio_sp._A26_bc70__testmultiplegenomes.RAST.CDS.2210, Aliivibrio_sp._A26_bc70__testmultiplegenomes.RAST.CDS.2207, Aliivibrio_sp._A26_bc70__testmultiplegenomes.RAST.CDS.2206, Aliivibrio_sp._A26_bc70__testmultiplegenomes.RAST.CDS.2208, Aliivibrio_sp._A26_bc70__testmultiplegenomes.RAST.CDS.750, Aliivibrio_sp._A26_bc70__testmultiplegenomes.RAST.CDS.2547, Aliivibrio_sp._A26_bc70__testmultiplegenomes.RAST.CDS.2248, Aliivibrio_sp._A26_bc70__testmultiplegenomes.RAST.CDS.4243, Aliivibrio_sp._A26_bc70__testmultiplegenomes.RAST.CDS.356, Aliivibrio_sp._A26_bc70__testmultiplegenomes.RAST.CDS.636, Aliivibrio_sp._A26_bc70__testmultiplegenomes.RAST.CDS.2230, Aliivibrio_sp._A26_bc70__testmultiplegenomes.RAST.CDS.2231, Aliivibrio_sp._A26_bc70__testmultiplegenomes.RAST.CDS.2319, Aliivibrio_sp._A26_bc70__testmultiplegenomes.RAST.CDS.3909, Aliivibrio_sp._A26_bc70__testmultiplegenomes.RAST.CDS.57, Aliivibrio_sp._A26_bc70__testmultiplegenomes.RAST.CDS.2805, Aliivibrio_sp._A26_bc70__testmultiplegenomes.RAST.CDS.148, Aliivibrio_sp._A26_bc70__testmultiplegenomes.RAST.CDS.749, Aliivibrio_sp._A26_bc70__testmultiplegenomes.RAST.CDS.24